Pathway: Ribosome - Natranaerofaba carboxydovora
KEGG pathway ncd03010
Organism: Natranaerofaba carboxydovora (Prokaryotes > Bacteria > Clostridia > Natranaerofaba)
Projected from a reference pathway through KEGG orthologs, so not all of it need apply to this organism.
Class: Genetic Information Processing > Translation

## Genes
* ACONDI_000011: 16S ribosomal RNA [K01977]
* ACONDI_000021: 23S ribosomal RNA [K01980]
* ACONDI_000022: 5S ribosomal RNA [K01985]
* ypfD (ACONDI_01462): 30S ribosomal protein S1 [K02945]
* rpsB (ACONDI_00947): 30S ribosomal protein S2 [K02967]
* rpsC (ACONDI_03027): 30S ribosomal protein S3 [K02982]
* rpsD (ACONDI_03047): 30S ribosomal protein S4 [K02986]
* rpsE (ACONDI_03038): 30S ribosomal protein S5 [K02988]
* rpsF (ACONDI_02783): 30S ribosomal protein S6 [K02990]
* rpsG (ACONDI_03017): 30S ribosomal protein S7 [K02992]
* rpsH (ACONDI_03035): 30S ribosomal protein S8 [K02994]
* rpsI (ACONDI_03055): 30S ribosomal protein S9 [K02996]
* rpsJ (ACONDI_03020): 30S ribosomal protein S10 [K02946]
* rpsK (ACONDI_03046): 30S ribosomal protein S11 [K02948]
* rpsL (ACONDI_03016): 30S ribosomal protein S12 [K02950]
* rpsM (ACONDI_03045): 30S ribosomal protein S13 [K02952]
* rpsZ (ACONDI_03034): 30S ribosomal protein S14 type Z [K02954]
* rpsO (ACONDI_00969): 30S ribosomal protein S15 [K02956]
* rpsP (ACONDI_00887): 30S ribosomal protein S16 [K02959]
* rpsQ (ACONDI_03030): 30S ribosomal protein S17 [K02961]
* rpsR (ACONDI_02781): 30S ribosomal protein S18 [K02963]
* rpsS (ACONDI_03025): 30S ribosomal protein S19 [K02965]
* rpsT (ACONDI_00611): 30S ribosomal protein S20 [K02968]
* rpsU (ACONDI_00626): 30S ribosomal protein S21 [K02970]
* rplA (ACONDI_03010): 50S ribosomal protein L1 [K02863]
* rplB (ACONDI_03024): 50S ribosomal protein L2 [K02886]
* rplC (ACONDI_03021): 50S ribosomal protein L3 [K02906]
* rplD (ACONDI_03022): 50S ribosomal protein L4 [K02926]
* rplE (ACONDI_03033): 50S ribosomal protein L5 [K02931]
* rplF (ACONDI_03036): 50S ribosomal protein L6 [K02933]
* rplGB (ACONDI_03015): Ribosome-associated protein L7Ae-like protein [K07590]
* rplI (ACONDI_02778): 50S ribosomal protein L9 [K02939]
* rplJ (ACONDI_03011): 50S ribosomal protein L10 [K02864]
* rplK (ACONDI_03009): 50S ribosomal protein L11 [K02867]
* rplL (ACONDI_03012): 50S ribosomal protein L7/L12 [K02935]
* rplM (ACONDI_03054): 50S ribosomal protein L13 [K02871]
* rplN (ACONDI_03031): 50S ribosomal protein L14 [K02874]
* rplO (ACONDI_03040): 50S ribosomal protein L15 [K02876]
* rplP (ACONDI_03028): 50S ribosomal protein L16 [K02878]
* rplQ (ACONDI_03049): 50S ribosomal protein L17 [K02879]
* rplR (ACONDI_03037): 50S ribosomal protein L18 [K02881]
* rplS (ACONDI_00891): 50S ribosomal protein L19 [K02884]
* rplT (ACONDI_01622): 50S ribosomal protein L20 [K02887]
* rplU (ACONDI_00417): 50S ribosomal protein L21 [K02888]
* rplV (ACONDI_03026): 50S ribosomal protein L22 [K02890]
* rplW (ACONDI_03023): 50S ribosomal protein L23 [K02892]
* rplX (ACONDI_03032): 50S ribosomal protein L24 [K02895]
* rplY (ACONDI_02890): 50S ribosomal protein L25 [K02897]
* rpmA (ACONDI_00419): 50S ribosomal protein L27 [K02899]
* rpmB (ACONDI_00860): 50S ribosomal protein L28 [K02902]
* rpmC (ACONDI_03029): 50S ribosomal protein L29 [K02904]
* rpmD (ACONDI_03039): 50S ribosomal protein L30 [K02907]
* rpmE (ACONDI_02742): 50S ribosomal protein L31 [K02909]
* rpmF (ACONDI_00873): 50S ribosomal protein L32 [K02911]
* rpmI (ACONDI_01623): 50S ribosomal protein L35 [K02916]
